Prostate cancer - Mus caroli (Ryukyu mouse)
KEGG pathway mcal05215
Organism: Mus caroli (Ryukyu mouse) (Eukaryotes > Animals > Mammals > Rodents)
The steps and any description are KEGG's general ones. This genome's genes are matched to them by orthology.
Class: Human Diseases > Cancer: specific types

Prostate cancer constitutes a major health problem in Western countries. It is the most frequently diagnosed cancer among men and the second leading cause of male cancer deaths. The identification of key molecular alterations in prostate-cancer cells implicates carcinogen defenses (GSTP1), growth-factor-signaling pathways (NKX3.1, PTEN, and p27), and androgens (AR) as critical determinants of the phenotype of prostate-cancer cells. Glutathione S-transferases (GSTP1) are detoxifying enzymes. Cells of prostatic intraepithelial neoplasia, devoid of GSTP1, undergo genomic damage mediated by carcinogens. NKX3.1, PTEN, and p27 regulate the growth and survival of prostate cells in the normal prostate. Inadequate levels of PTEN and NKX3.1 lead to a reduction in p27 levels and to increased proliferation and decreased apoptosis. Androgen receptor (AR) is a transcription factor that is normally activated by its androgen ligand. During androgen withdrawal therapy, the AR signal transduction pathway also could be activated by amplification of the AR gene, by AR gene mutations, or by altered activity of AR coactivators. Through these mechanisms, tumor cells lead to the emergence of androgen-independent prostate cancer.

[Interactions and regulation (reference wiring, genes placed by orthology)]
* 110285868 [GSTP] has lost its interaction with 2-Amino-1-methyl-6-phenylimidazo[4,5-b]pyridine.
* Cdkn1b has lost its interaction with the complex of Cdk2 + Ccne2/Ccne1.
* The complex of Cdk2 + Ccne2/Ccne1 phosphorylates Rb1.
* Pten has lost its interaction with Phosphatidylinositol-3,4,5-trisphosphate.
* Nkx3-1 has lost its interaction with Akt2/Akt3/Akt1.
* Akt2/Akt3/Akt1 activates Mdm2, Chuk/Ikbkb/Ikbkg and Mtor by phosphorylation.
* Akt2/Akt3/Akt1 inhibits Casp9, Bad, Foxo1, Cdkn1a, Cdkn1b and Gsk3b by phosphorylation.
* Chuk/Ikbkb/Ikbkg phosphorylates Nfkbia.
* Mdm2 inhibits Tp53.
* Gsk3b inhibits Atf4 group (Atf4, Creb1, Creb5, Creb3l4, Creb3l3, Creb3, Creb3l1, Creb3l2) and Ctnnb1 by phosphorylation.
* Atf4 group inhibits Ep300/Crebbp.
* Ep300/Crebbp has lost its interaction with Tp53.
* Ctnnb1 inhibits Ep300/Crebbp.
* Ctnnb1 activates Tcf7 group (Tcf7, Tcf7l1, Tcf7l2, Lef1).
* Tcf7 group induces expression of Ccnd1.
* E2f1/E2f2/E2f3 dissociates from Rb1.
* Egf group (Egf, Pdgfa, Pdgfb, Ins, Pdgfc, Pdgfd, Igf1, Tgfa, 110286053 [INS]) activates Egfr group (Egfr, Fgfr1, Pdgfra, Erbb2, Insrr, Igf1r, Pdgfrb, Fgfr2).
* Egfr group activates Pik3ca group (Pik3ca, Pik3cd, Pik3cb, Pik3r1, Pik3r2, Pik3r3) and Grb2.
* Pik3ca group activates Pdpk1 and Akt2/Akt3/Akt1 via Phosphatidylinositol-3,4,5-trisphosphate.
* Pdpk1 activates Akt2/Akt3/Akt1 by phosphorylation.
* Grb2 activates Sos2/Sos1.
* Sos2/Sos1 activates Hras/Kras/Nras.
* Hras/Kras/Nras activates Braf/Raf1/Araf.
* Braf/Raf1/Araf activates Map2k1/Map2k2 by phosphorylation.
* Map2k1/Map2k2 activates Mapk3/Mapk1 by phosphorylation.
* Mapk3/Mapk1 acts indirectly on Ar.
* Nfkb1/Rela dissociates from Nfkbia.
* Nfkb1/Rela induces expression of Bcl2.
* Dihydrotestosterone activates the complex of Ar + Hsp90aa1 group (Hsp90aa1, Hsp90ab1, Hsp90b1, 110312679 [HSP90A]).
* The complex of Ar + Hsp90aa1 group activates Ar.
* Testosterone activates the complex of Ar + Hsp90aa1 group.
* Progesterone/Flutamide/Estradiol-17beta activates the complex of Ar + Hsp90aa1 group.

[Genes]
* 110285868: glutathione S-transferase P [K23790; EC 2.5.1.18]
* Cdkn1b (110296846): cyclin-dependent kinase inhibitor 1B [K06624]
* Cdk2 (110303221): cyclin-dependent kinase 2 isoform X1 [K02206; EC 2.7.11.22]
* Ccne2 (110292124): G1/S-specific cyclin-E2 isoform X1 [K06626]
* Ccne1 (110298604): G1/S-specific cyclin-E1 [K06626]
* Rb1 (110309179): retinoblastoma-associated protein [K06618]
* E2f1 (110289983): transcription factor E2F1 [K17454]
* E2f2 (110293508): transcription factor E2F2 isoform X1 [K09389]
* E2f3 (110308034): transcription factor E2F3 isoform X1 [K06620]
* Tmprss2 (110311360): transmembrane protease serine 2 [K09633; EC 3.4.21.122]
* Erg (110311246): transcriptional regulator ERG isoform X1 [K09435]
* Plau (110309656): urokinase-type plasminogen activator [K01348; EC 3.4.21.73]
* Plat (110300159): tissue-type plasminogen activator [K01343; EC 3.4.21.68]
* 110301975: stromelysin-1 [K01394; EC 3.4.24.17]
* Mmp9 (110290048): matrix metalloproteinase-9 isoform X1 [K01403; EC 3.4.24.35]
* Zeb1 (110284749): zinc finger E-box-binding homeobox 1 isoform X1 [K09299]
* Il1r2 (110302131): interleukin-1 receptor type 2 isoform X1 [K04387]
* Spint1 (110289694): kunitz-type protease inhibitor 1 [K15619]
* Etv5 (110311366): ETS translocation variant 5 [K15593]
* Ins (110299132): insulin [K04526]
* 110286053: insulin [K04526]
* Pdgfa (110294651): platelet-derived growth factor subunit A isoform X1 [K04359]
* Pdgfb (110310626): platelet-derived growth factor subunit B isoform X1 [K17386]
* Pdgfc (110290924): platelet-derived growth factor C [K05450]
* Pdgfd (110301590): platelet-derived growth factor D isoform X2 [K05450]
* Egf (110291005): pro-epidermal growth factor isoform X1 [K04357]
* Tgfa (110295684): protransforming growth factor alpha [K08774]
* Igf1 (110304009): insulin-like growth factor I isoform X1 [K05459]
* Insrr (110290874): insulin receptor-related protein [K05086; EC 2.7.10.1]
* Pdgfra (110295292): platelet-derived growth factor receptor alpha [K04363; EC 2.7.10.1]
* Pdgfrb (110284880): platelet-derived growth factor receptor beta isoform X2 [K05089; EC 2.7.10.1]
* Fgfr1 (110299550): fibroblast growth factor receptor 1 isoform X2 [K04362; EC 2.7.10.1]
* Fgfr2 (110299396): fibroblast growth factor receptor 2 isoform X1 [K05093; EC 2.7.10.1]
* Egfr (110304228): epidermal growth factor receptor isoform X1 [K04361; EC 2.7.10.1]
* Erbb2 (110304771): receptor tyrosine-protein kinase erbB-2 [K05083; EC 2.7.10.1]
* Igf1r (110297825): insulin-like growth factor 1 receptor isoform X2 [K05087; EC 2.7.10.1]
* Pik3ca (110290798): phosphatidylinositol 4,5-bisphosphate 3-kinase catalytic subunit alpha isoform [K00922; EC 2.7.1.153]
* Pik3cd (110292183): phosphatidylinositol 4,5-bisphosphate 3-kinase catalytic subunit delta isoform isoform X1 [K00922; EC 2.7.1.153]
* Pik3cb (110301355): phosphatidylinositol 4,5-bisphosphate 3-kinase catalytic subunit beta isoform [K00922; EC 2.7.1.153]
* Pik3r1 (110308009): phosphatidylinositol 3-kinase regulatory subunit alpha isoform X1 [K02649]
* Pik3r2 (110299855): phosphatidylinositol 3-kinase regulatory subunit beta isoform X1 [K02649]
* Pik3r3 (110292624): phosphatidylinositol 3-kinase regulatory subunit gamma [K02649]
* Pten (110285202): phosphatidylinositol 3,4,5-trisphosphate 3-phosphatase and dual-specificity protein phosphatase PTEN [K01110; EC 3.1.3.16, 3.1.3.48, 3.1.3.67]
* Pdpk1 (110312395): 3-phosphoinositide-dependent protein kinase 1 isoform X1 [K06276; EC 2.7.11.1]
* Nkx3-1 (110309320): homeobox protein Nkx-3.1 [K09348]
* Akt2 (110297609): RAC-beta serine/threonine-protein kinase [K04456; EC 2.7.11.1]
* Akt3 (110294471): RAC-gamma serine/threonine-protein kinase isoform X1 [K04456; EC 2.7.11.1]
* Akt1 (110307022): RAC-alpha serine/threonine-protein kinase isoform X1 [K04456; EC 2.7.11.1]
* Casp9 (110293440): caspase-9 [K04399; EC 3.4.22.62]
* Bad (110285481): bcl2-associated agonist of cell death isoform X1 [K02158]
* Foxo1 (110291168): forkhead box protein O1 [K07201]
* Cdkn1a (110283679): cyclin-dependent kinase inhibitor 1 [K06625]
* Mdm2 (110303712): E3 ubiquitin-protein ligase Mdm2 [K06643; EC 2.3.2.27]
* Tp53 (110305297): cellular tumor antigen p53 isoform X1 [K04451]
* Gsk3b (110311365): glycogen synthase kinase-3 beta isoform X2 [K03083; EC 2.7.11.26]
* Creb1 (110285614): cyclic AMP-responsive element-binding protein 1 isoform X2 [K05870]
* Atf4 (110310868): cyclic AMP-dependent transcription factor ATF-4 [K04374]
* Creb3l4 (110291408): cyclic AMP-responsive element-binding protein 3-like protein 4 [K09048]
* Creb3l3 (110303337): cyclic AMP-responsive element-binding protein 3-like protein 3 [K09048]
* Creb3 (110292754): cyclic AMP-responsive element-binding protein 3 [K09048]
* Creb3l1 (110289497): cyclic AMP-responsive element-binding protein 3-like protein 1 isoform X2 [K09048]
* Creb3l2 (110296066): cyclic AMP-responsive element-binding protein 3-like protein 2 isoform X1 [K09048]
* Creb5 (110296203): cyclic AMP-responsive element-binding protein 5 isoform X1 [K09047]
* Ctnnb1 (110301052): catenin beta-1 [K02105]
* Ep300 (110310313): LOW QUALITY PROTEIN: histone acetyltransferase p300 [K04498; EC 2.3.1.48]
* Crebbp (110311224): CREB-binding protein isoform X1 [K04498; EC 2.3.1.48]
* Tcf7 (110304948): transcription factor 7 isoform X2 [K02620]
* Tcf7l1 (110296038): transcription factor 7-like 1 isoform X2 [K04490]
* Tcf7l2 (110285273): transcription factor 7-like 2 isoform X5 [K04491]
* Lef1 (110290892): lymphoid enhancer-binding factor 1 isoform X1 [K04492]
* Ccnd1 (110298189): G1/S-specific cyclin-D1 isoform X1 [K04503]
* Chuk (110285285): inhibitor of nuclear factor kappa-B kinase subunit alpha isoform X1 [K04467; EC 2.7.11.10]
* Ikbkb (110300158): inhibitor of nuclear factor kappa-B kinase subunit beta [K07209; EC 2.7.11.10]
* Ikbkg (110287188): NF-kappa-B essential modulator isoform X4 [K07210]
* Nfkbia (110306864): NF-kappa-B inhibitor alpha [K04734]
* Nfkb1 (110291231): nuclear factor NF-kappa-B p105 subunit isoform X1 [K02580]
* Rela (110285703): transcription factor p65 [K04735]
* Bcl2 (110302433): apoptosis regulator Bcl-2 [K02161]
* Mtor (110292680): serine/threonine-protein kinase mTOR [K07203; EC 2.7.11.1]
* Grb2 (110304772): growth factor receptor-bound protein 2 isoform X1 [K04364]
* Sos2 (110306968): son of sevenless homolog 2 isoform X1 [K03099]
* Sos1 (110312423): son of sevenless homolog 1 [K03099]
* Hras (110297313): GTPase HRas isoform X2 [K02833]
* Kras (110296194): GTPase KRas isoform X1 [K07827]
* Nras (110290873): GTPase NRas [K07828]
* Araf (110287540): serine/threonine-protein kinase A-Raf isoform X1 [K08845; EC 2.7.11.1]
* Braf (110295945): serine/threonine-protein kinase B-raf isoform X5 [K04365; EC 2.7.11.1]
* Raf1 (110296919): RAF proto-oncogene serine/threonine-protein kinase isoform X1 [K04366; EC 2.7.11.1]
* Map2k1 (110301502): dual specificity mitogen-activated protein kinase kinase 1 [K04368; EC 2.7.12.2]
* Map2k2 (110303196): dual specificity mitogen-activated protein kinase kinase 2 isoform X1 [K04369; EC 2.7.12.2]
* Mapk3 (110297836): mitogen-activated protein kinase 3 [K04371; EC 2.7.11.24]
* Mapk1 (110311382): mitogen-activated protein kinase 1 [K04371; EC 2.7.11.24]
* Srd5a2 (110284320): 3-oxo-5-alpha-steroid 4-dehydrogenase 2 [K12344; EC 1.3.1.22]
* Ar (110286861): androgen receptor [K08557]
* Hsp90aa1 (110307130): heat shock protein HSP 90-alpha [K04079]
* 110312679: LOW QUALITY PROTEIN: heat shock protein HSP 90-alpha-like [K04079]
* Hsp90ab1 (110283647): heat shock protein HSP 90-beta [K04079]
* Hsp90b1 (110302810): endoplasmin [K09487]

[Compounds on the reference map, across all species]
Androstenedione; Progesterone; Testosterone; Cortisol; Cortisone; Estradiol-17beta; Dehydroepiandrosterone; Dihydrotestosterone; Phosphatidylinositol-3,4,5-trisphosphate; Flutamide; 2-Amino-1-methyl-6-phenylimidazo[4,5-b]pyridine

[Related pathways]
* Steroid hormone biosynthesis; MAPK signaling pathway; Cytokine-cytokine receptor interaction; Cell cycle; p53 signaling pathway; PI3K-Akt signaling pathway; Apoptosis; Transcriptional misregulation in cancer
